Molybdopterin biosynthesis in Actinomyces massiliensis F0489

Class: Cofactor biosynthesis. Proteins placed by automatic annotation (unreviewed entries).

Member: molybdopterin molybdotransferase (EC 2.10.1.1). Genes: HMPREF1318_2050 (J1GY92), HMPREF1318_1769 (J1HJP5)
  adenylyl-molybdopterin + molybdate = Mo-molybdopterin + AMP + H(+) [RHEA:35047]
Member: GTP 3',8-cyclase (EC 4.1.99.22). Genes: moaA (HMPREF1318_1765, J1HKR4)
  GTP + AH2 + S-adenosyl-L-methionine = (8S)-3',8-cyclo-7,8-dihydroguanosine 5'-triphosphate + 5'-deoxyadenosine + L-methionine + A + H(+) [RHEA:49576]
Member: cyclic pyranopterin monophosphate synthase (EC 4.6.1.17). Genes: moaC (HMPREF1318_1770, J1HKQ9)
  (8S)-3',8-cyclo-7,8-dihydroguanosine 5'-triphosphate = cyclic pyranopterin phosphate + diphosphate [RHEA:49580]
Other members. Genes: HMPREF1318_1776 (J0NN06)
